Dimethylallyl diphosphate biosynthesis in Mesorhizobium hawassense

Class: Isoprenoid biosynthesis. Proteins placed by automatic annotation (unreviewed entries).

Sub-pathway: dimethylallyl diphosphate from (2E)-4-hydroxy-3-methylbutenyl diphosphate
Step 1 of 1: 4-hydroxy-3-methylbut-2-enyl diphosphate reductase (EC 1.17.7.4). Genes: ispH (DPM33_02790, A0A330HWR4)
  isopentenyl diphosphate + 2 oxidized [2Fe-2S]-[ferredoxin] + H2O = (2E)-4-hydroxy-3-methylbut-2-enyl diphosphate + 2 reduced [2Fe-2S]-[ferredoxin] + 2 H(+) [RHEA:24488]
  dimethylallyl diphosphate + 2 oxidized [2Fe-2S]-[ferredoxin] + H2O = (2E)-4-hydroxy-3-methylbut-2-enyl diphosphate + 2 reduced [2Fe-2S]-[ferredoxin] + 2 H(+) [RHEA:24825]
